Carbohydrate metabolism > nucleotide sugar biosynthesis > UDP-D-galacturonic acid biosynthesis > salvage biosynthesis
Physcomitrium patens, MapMan bin assignment (MapMan store resource 542)

Identifier: 3.13.4.2
Parent bin: Carbohydrate metabolism > nucleotide sugar biosynthesis > UDP-D-galacturonic acid biosynthesis
Child terms with annotated genes: Carbohydrate metabolism > nucleotide sugar biosynthesis > UDP-D-galacturonic acid biosynthesis > salvage biosynthesis > galacturonokinase (1)

Carbohydrate metabolism > nucleotide sugar biosynthesis > UDP-D-galacturonic acid biosynthesis > salvage biosynthesis > galacturonokinase (1):
- pp3c23_15130v3.1
